RNA biosynthesis > organelle machinery > RNA polymerase activities > plastid-encoded RNA polymerase (PEP) complex > essential co-factor components > component PAP2/TAC2
Solanum tuberosum, MapMan bin assignment (PLAZA 5.0)

Identifier: 15.6.1.2.2.2
Parent bin: RNA biosynthesis > organelle machinery > RNA polymerase activities > plastid-encoded RNA polymerase (PEP) complex > essential co-factor components

Genes assigned to this bin (1):
- LOC102602805 (pentatricopeptide repeat-containing protein At1g74850, chloroplastic)
